Organism: Chenopodium quinoa
Source: MapMan bin assignment (PLAZA 5.0)

Genes assigned to this bin (2):
- LOC110692417 (uncharacterized LOC110692417)
- AUR62042457

MapMan bin: Protein translocation > nucleus > nucleocytoplasmic transport > nuclear pore complex (NPC) > transmembrane ring > nucleoporin (NDC1)
Identifier: 23.5.1.1.4.2
Parent bin: Protein translocation > nucleus > nucleocytoplasmic transport > nuclear pore complex (NPC) > transmembrane ring
